Pathway: Bacterial secretion system - Clostridium neonatale
KEGG pathway cnn03070
Organism: Clostridium neonatale (Prokaryotes > Bacteria > Clostridia > Clostridium)
Genes are placed on KEGG's reference pathway by orthology. The organism may not use every step.
Class: Environmental Information Processing > Membrane transport

Gram-negative bacteria secrete a wide range of proteins whose functions include biogenesis of organelles, such as pilli and flagella, nutrient acquisition, virulence, and efflux of drugs and other toxins. Six distinct secretion systems have been shown to mediate protein export through the inner and outer membranes of Gram-negative bacteria. These pathways are highly conserved throughout the Gram-negative bacterial species. In Gram-positive bacteria, secreted proteins are commonly translocated across the single membrane by the Sec pathway or the two-arginine (Tat) pathway.

## Genes
- secA (CNEO_0592): Protein translocase subunit [K03070; EC 7.4.2.8]
- secE (CNEO_0198): preprotein translocase subunit SecE [K03073]
- CNEO_1031: preprotein translocase subunit SecG [K03075]
- secY (CNEO_0237): preprotein translocase subunit SecY [K03076]
- ffh (CNEO_3348): Signal recognition particle (SRP) protein [K03106; EC 3.6.5.4]
- ftsY (CNEO_3350): fused signal recognition particle receptor [K03110]
- yajC (CNEO_1903): preprotein translocase subunit YajC [K03210]
- oxaA (CNEO_4756): YidC/Oxa1 family membrane protein insertase [K03217]
